Pathway: Ribosome - Streptomyces caniscabiei
KEGG pathway scae03010
Organism: Streptomyces caniscabiei (Prokaryotes > Bacteria > Actinomycetota > Streptomyces)
Genes are placed on KEGG's reference pathway by orthology. The organism may not use every step.
Class: Genetic Information Processing > Translation

Genes
- rpsA (IHE65_33895): 30S ribosomal protein S1 [K02945]
- rpsB (IHE65_12160): 30S ribosomal protein S2 [K02967]
- rpsC (IHE65_17465): 30S ribosomal protein S3 [K02982]
- rpsD (IHE65_37010): 30S ribosomal protein S4 [K02986]
- rpsE (IHE65_17410): 30S ribosomal protein S5 [K02988]
- rpsF (IHE65_22725): 30S ribosomal protein S6 [K02990]
- rpsG (IHE65_17560): 30S ribosomal protein S7 [K02992]
- rpsH (IHE65_17425): 30S ribosomal protein S8 [K02994]
- rpsI (IHE65_17330): 30S ribosomal protein S9 [K02996]
- rpsJ (IHE65_17500): 30S ribosomal protein S10 [K02946]
- rpsK (IHE65_17365): 30S ribosomal protein S11 [K02948]
- rpsL (IHE65_17565): 30S ribosomal protein S12 [K02950]
- rpsM (IHE65_17370): 30S ribosomal protein S13 [K02952]
- IHE65_17430: type Z 30S ribosomal protein S14 [K02954]
- rpsN (IHE65_19170): 30S ribosomal protein S14 [K02954]
- rpsO (IHE65_11585): 30S ribosomal protein S15 [K02956]
- rpsP (IHE65_12245): 30S ribosomal protein S16 [K02959]
- rpsQ (IHE65_17450): 30S ribosomal protein S17 [K02961]
- rpsR (IHE65_19145): 30S ribosomal protein S18 [K02963]
- rpsR (IHE65_22735): 30S ribosomal protein S18 [K02963]
- rpsS (IHE65_17475): 30S ribosomal protein S19 [K02965]
- rpsT (IHE65_30190): 30S ribosomal protein S20 [K02968]
- rplA (IHE65_17635): 50S ribosomal protein L1 [K02863]
- rplB (IHE65_17480): 50S ribosomal protein L2 [K02886]
- rplC (IHE65_17495): 50S ribosomal protein L3 [K02906]
- rplD (IHE65_17490): 50S ribosomal protein L4 [K02926]
- rplE (IHE65_17435): 50S ribosomal protein L5 [K02931]
- rplF (IHE65_17420): 50S ribosomal protein L6 [K02933]
- rplL (IHE65_17615): 50S ribosomal protein L7/L12 [K02935]
- rplI (IHE65_22740): 50S ribosomal protein L9 [K02939]
- rplJ (IHE65_17620): 50S ribosomal protein L10 [K02864]
- rplK (IHE65_17640): 50S ribosomal protein L11 [K02867]
- rplM (IHE65_17335): 50S ribosomal protein L13 [K02871]
- rplN (IHE65_17445): 50S ribosomal protein L14 [K02874]
- rplO (IHE65_17400): 50S ribosomal protein L15 [K02876]
- rplP (IHE65_17460): 50S ribosomal protein L16 [K02878]
- rplQ (IHE65_17355): 50S ribosomal protein L17 [K02879]
- rplR (IHE65_17415): 50S ribosomal protein L18 [K02881]
- rplS (IHE65_12225): 50S ribosomal protein L19 [K02884]
- rplT (IHE65_36470): 50S ribosomal protein L20 [K02887]
- rplU (IHE65_29580): 50S ribosomal protein L21 [K02888]
- rplV (IHE65_17470): 50S ribosomal protein L22 [K02890]
- rplW (IHE65_17485): 50S ribosomal protein L23 [K02892]
- rplX (IHE65_17440): 50S ribosomal protein L24 [K02895]
- IHE65_26645: 50S ribosomal protein L25/general stress protein Ctc [K02897]
- rpmA (IHE65_29585): 50S ribosomal protein L27 [K02899]
- rpmB (IHE65_12390): 50S ribosomal protein L28 [K02902]
- rpmB (IHE65_19165): 50S ribosomal protein L28 [K02902]
- rpmC (IHE65_17455): 50S ribosomal protein L29 [K02904]
- rpmD (IHE65_17405): 50S ribosomal protein L30 [K02907]
- rpmE (IHE65_13585): 50S ribosomal protein L31 [K02909]
- IHE65_19155: type B 50S ribosomal protein L31 [K02909]
- rpmF (IHE65_12345): 50S ribosomal protein L32 [K02911]
- rpmF (IHE65_19795): 50S ribosomal protein L32 [K02911]
- rpmG (IHE65_17685): 50S ribosomal protein L33 [K02913]
- rpmG (IHE65_19160): 50S ribosomal protein L33 [K02913]
- rpmH (IHE65_22600): 50S ribosomal protein L34 [K02914]
- rpmI (IHE65_36465): 50S ribosomal protein L35 [K02916]
- rpmJ (IHE65_17375): 50S ribosomal protein L36 [K02919]
- IHE65_11540: 16S ribosomal RNA [K01977]
